S-adenosylmethioninamine biosynthesis in Anopheles gambiae

Class: Amine and polyamine biosynthesis. Proteins placed by automatic annotation (unreviewed entries).

Sub-pathway: S-adenosylmethioninamine from S-adenosyl-L-methionine
Step 1 of 1: adenosylmethionine decarboxylase (EC 4.1.1.50). Genes: AGAP009619 (A0A1S4H1N3)
  S-adenosyl-L-methionine + H(+) = S-adenosyl 3-(methylsulfanyl)propylamine + CO2 [RHEA:15981]
